Organism: Acidithiobacillus ferrooxidans. Proteins placed by automatic annotation (unreviewed entries).

Sub-pathway: glutathione from L-cysteine and L-glutamate
Step 2 of 2: glutathione synthase (EC 6.3.2.3). Genes: gshB (A4H96_02455, A0A179BP01), gshB (DN052_11560, A0A2W1KGZ5)
  gamma-L-glutamyl-L-cysteine + glycine + ATP = glutathione + ADP + phosphate + H(+) [RHEA:13557]

Pathway: glutathione biosynthesis (sulfur metabolism) in Acidithiobacillus ferrooxidans.
